Thiamine biosynthesis in Parasphaerochaeta coccoides DSM 17374

Genome GCF_000208385.1 (Spirochaetota); 2 of 11 orthologous groups present.

- ThiI, Adenylyl- and sulfurtransferase ThiI (COG0301; EC 2.8.1.4): SPICO_RS02640 (WP_013739148.1, 405 aa)
  [ThiI sulfur-carrier protein]-S-sulfanyl-L-cysteine + a uridine in tRNA + 2 reduced [2Fe-2S]-[ferredoxin] + ATP + H(+) = [ThiI sulfur-carrier protein]-L-cysteine + a 4-thiouridine in tRNA + 2 oxidized [2Fe-2S]-[ferredoxin] + AMP + diphosphate
- ThiN, Thiamine pyrophosphokinase (COG1564; EC 2.7.6.2): SPICO_RS02770 (WP_013739172.1, 229 aa)
  thiamine + ATP = thiamine diphosphate + AMP + H(+)
Not found in this genome: ThiC (COG0422), ThiD (COG0351), ThiS (COG2104), ThiE (COG0352), ThiG (COG2022), ThiH (COG1060), ThiL (COG0611), ThiM (COG2145), ThiR (COG1992)
